Peptidoglycan biosynthesis in Streptococcus hillyeri

Class: Cell wall biogenesis. Proteins placed by automatic annotation (unreviewed entries).

Member: tetrahydrofolate synthase (EC 6.3.2.17). Genes: EAF07_08475 (A0A3L9DPZ4)
  (6S)-5,6,7,8-tetrahydrofolyl-(gamma-L-Glu)(n) + L-glutamate + ATP = (6S)-5,6,7,8-tetrahydrofolyl-(gamma-L-Glu)(n+1) + ADP + phosphate + H(+) [RHEA:10580]
Member: D-alanine--D-alanine ligase (EC 6.3.2.4). Genes: ddl (EAF07_08545, A0A3L9DM07)
  2 D-alanine + ATP = D-alanyl-D-alanine + ADP + phosphate + H(+) [RHEA:11224]
Member: UDP-N-acetylmuramate dehydrogenase (EC 1.3.1.98). Genes: murB (EAF07_10175, A0A3L9DNN4)
  UDP-N-acetyl-alpha-D-muramate + NADP(+) = UDP-N-acetyl-3-O-(1-carboxyvinyl)-alpha-D-glucosamine + NADPH + H(+) [RHEA:12248]
Member: glutamate racemase (EC 5.1.1.3). Genes: racE (EAF07_08895, A0A3L9DKJ5)
  L-glutamate = D-glutamate [RHEA:12813]
Member: UDP-N-acetylmuramoyl-L-alanine--D-glutamate ligase (EC 6.3.2.9). Genes: murD (EAF07_03065, A0A3L9DU24)
  UDP-N-acetyl-alpha-D-muramoyl-L-alanine + D-glutamate + ATP = UDP-N-acetyl-alpha-D-muramoyl-L-alanyl-D-glutamate + ADP + phosphate + H(+) [RHEA:16429]
Member: UDP-N-acetylmuramoyl-L-alanyl-D-glutamate--L-lysine ligase (EC 6.3.2.7). Genes: murE (EAF07_03390, A0A3L9DV52)
  UDP-N-acetyl-alpha-D-muramoyl-L-alanyl-D-glutamate + L-lysine + ATP = UDP-N-acetyl-alpha-D-muramoyl-L-alanyl-gamma-D-glutamyl-L-lysine + ADP + phosphate + H(+) [RHEA:17969]
Member: UDP-N-acetylglucosamine 1-carboxyvinyltransferase (EC 2.5.1.7). Genes: murA (EAF07_08805, A0A3L9DRV1), murA (EAF07_01265, A0A3L9DW78)
  phosphoenolpyruvate + UDP-N-acetyl-alpha-D-glucosamine = UDP-N-acetyl-3-O-(1-carboxyvinyl)-alpha-D-glucosamine + phosphate [RHEA:18681]
Member: phospho-N-acetylmuramoyl-pentapeptide-transferase (EC 2.7.8.13). Genes: mraY (EAF07_07700, A0A3L9DRT8)
  UDP-N-acetyl-alpha-D-muramoyl-L-alanyl-gamma-D-glutamyl-L-lysyl-D-alanyl-D-alanine + di-trans,octa-cis-undecaprenyl phosphate = Mur2Ac(oyl-L-Ala-gamma-D-Glu-L-Lys-D-Ala-D-Ala)-di-trans,octa-cis-undecaprenyl diphosphate + UMP [RHEA:21920]
Member: undecaprenyldiphospho-muramoylpentapeptide beta-N-acetylglucosaminyltransferase (EC 2.4.1.227). Genes: murG (EAF07_03060, A0A3L9DWV5)
  Mur2Ac(oyl-L-Ala-gamma-D-Glu-L-Lys-D-Ala-D-Ala)-di-trans,octa-cis-undecaprenyl diphosphate + UDP-N-acetyl-alpha-D-glucosamine = beta-D-GlcNAc-(1->4)-Mur2Ac(oyl-L-Ala-gamma-D-Glu-L-Lys-D-Ala-D-Ala)-di-trans,octa-cis-undecaprenyl diphosphate + UDP + H(+) [RHEA:23192]
Member: UDP-N-acetylmuramate--L-alanine ligase (EC 6.3.2.8). Genes: murC (EAF07_04510, A0A3L9DYB7)
  UDP-N-acetyl-alpha-D-muramate + L-alanine + ATP = UDP-N-acetyl-alpha-D-muramoyl-L-alanine + ADP + phosphate + H(+) [RHEA:23372]
Member: UDP-N-acetylmuramoyl-tripeptide--D-alanyl-D-alanine ligase (EC 6.3.2.10). Genes: murF (EAF07_08540, A0A3L9DMZ9)
  D-alanyl-D-alanine + UDP-N-acetyl-alpha-D-muramoyl-L-alanyl-gamma-D-glutamyl-meso-2,6-diaminopimelate + ATP = UDP-N-acetyl-alpha-D-muramoyl-L-alanyl-gamma-D-glutamyl-meso-2,6-diaminopimeloyl-D-alanyl-D-alanine + ADP + phosphate + H(+) [RHEA:28374]
  UDP-N-acetyl-alpha-D-muramoyl-L-alanyl-gamma-D-glutamyl-L-lysine + D-alanyl-D-alanine + ATP = UDP-N-acetyl-alpha-D-muramoyl-L-alanyl-gamma-D-glutamyl-L-lysyl-D-alanyl-D-alanine + ADP + phosphate + H(+) [RHEA:16085]
Member: lipid II isoglutaminyl synthase (glutamine-hydrolyzing) (EC 6.3.5.13); glutaminase (EC 3.5.1.2). Genes: gatD (EAF07_00310, A0A3L9E221)
  beta-D-GlcNAc-(1->4)-Mur2Ac(oyl-L-Ala-gamma-D-Glu-L-Lys-D-Ala-D-Ala)-di-trans,octa-cis-undecaprenyl diphosphate + L-glutamine + ATP + H2O = beta-D-GlcNAc-(1->4)-Mur2Ac(oyl-L-Ala-D-isoglutaminyl-L-Lys-D-Ala-D-Ala)-di-trans,octa-cis-undecaprenyl diphosphate + L-glutamate + ADP + phosphate + H(+) [RHEA:57928]
  L-glutamine + H2O = L-glutamate + NH4(+) [RHEA:15889]
Member: lipid II isoglutaminyl synthase (glutamine-hydrolyzing) (EC 6.3.5.13). Genes: murT (EAF07_00315, A0A3L9DZL6)
  beta-D-GlcNAc-(1->4)-Mur2Ac(oyl-L-Ala-gamma-D-Glu-L-Lys-D-Ala-D-Ala)-di-trans,octa-cis-undecaprenyl diphosphate + L-glutamine + ATP + H2O = beta-D-GlcNAc-(1->4)-Mur2Ac(oyl-L-Ala-D-isoglutaminyl-L-Lys-D-Ala-D-Ala)-di-trans,octa-cis-undecaprenyl diphosphate + L-glutamate + ADP + phosphate + H(+) [RHEA:57928]
  beta-D-GlcNAc-(1->4)-Mur2Ac(oyl-L-Ala-gamma-D-O-P-Glu-L-Lys-D-Ala-D-Ala)-di-trans,octa-cis-undecaprenyl diphosphate + NH4(+) = beta-D-GlcNAc-(1->4)-Mur2Ac(oyl-L-Ala-D-isoglutaminyl-L-Lys-D-Ala-D-Ala)-di-trans,octa-cis-undecaprenyl diphosphate + phosphate + H(+) [RHEA:57932]
  beta-D-GlcNAc-(1->4)-Mur2Ac(oyl-L-Ala-gamma-D-Glu-L-Lys-D-Ala-D-Ala)-di-trans,octa-cis-undecaprenyl diphosphate + ATP = beta-D-GlcNAc-(1->4)-Mur2Ac(oyl-L-Ala-gamma-D-O-P-Glu-L-Lys-D-Ala-D-Ala)-di-trans,octa-cis-undecaprenyl diphosphate + ADP [RHEA:59488]
Other members. Genes: EAF07_07360 (A0A3L9DSF7)
